ecModel_batch (Yeast-Species-GEMs, ec_Lachancea_thermotolerans_GEM): Ubiquinone and other terpenoid-quinone biosynthesis
Organism: Lachancea thermotolerans
13 reactions and 11 genes.

1. 2-hexaprenyl-6-methoxyphenol monooxygenase (No1) (r_0022No1)
   2-hexaprenyl-6-methoxyphenol [mitochondrion] + oxygen [mitochondrion] + 1.4029e-05 prot_C5DEJ6 [cytoplasm] + 1.4029e-05 prot_C5DJE5 [cytoplasm] + 1.4029e-05 prot_C5DK97 [cytoplasm] + 1.4029e-05 prot_C5DKX0 [cytoplasm] + 1.4029e-05 prot_C5DMG4 [cytoplasm] + 1.4029e-05 prot_C5E208 [cytoplasm] + 1.4029e-05 prot_C5E2M5 [cytoplasm] → 2-hexaprenyl-6-methoxy-1,4-benzoquinone [mitochondrion] + H2O [mitochondrion]
   Genes: COQ4 and COQ8 and COQ6 and COQ9 and COQ5 and COQ3 and CAT5

2. 2-hexaprenyl-6-methoxy-1,4-benzoquinone methyltransferase (No1) (r_0021No1)
   2-hexaprenyl-6-methoxy-1,4-benzoquinone [mitochondrion] + S-adenosyl-L-methionine [mitochondrion] + 3.9683e-05 prot_C5DEJ6 [cytoplasm] + 3.9683e-05 prot_C5DJE5 [cytoplasm] + 3.9683e-05 prot_C5DK97 [cytoplasm] + 3.9683e-05 prot_C5DKX0 [cytoplasm] + 3.9683e-05 prot_C5DMG4 [cytoplasm] + 3.9683e-05 prot_C5E208 [cytoplasm] + 3.9683e-05 prot_C5E2M5 [cytoplasm] → 2-hexaprenyl-6-methoxy-3-methyl-1,4-benzoquinone [mitochondrion] + H+ [mitochondrion] + S-adenosyl-L-homocysteine [mitochondrion]
   Genes: COQ4 and COQ8 and COQ6 and COQ9 and COQ5 and COQ3 and CAT5

3. quinone oxidoreductase (No1) (r_0963No1)
   2-hexaprenyl-6-methoxy-3-methyl-1,4-benzoquinone [mitochondrion] + H+ [mitochondrion] + NADH [mitochondrion] + oxygen [mitochondrion] + 0.00020425 prot_C5DEJ6 [cytoplasm] + 0.00020425 prot_C5DJE5 [cytoplasm] + 0.00020425 prot_C5DK97 [cytoplasm] + 0.00020425 prot_C5DKX0 [cytoplasm] + 0.00020425 prot_C5DMG4 [cytoplasm] + 0.00020425 prot_C5E208 [cytoplasm] + 0.00020425 prot_C5E2M5 [cytoplasm] → 2-hexaprenyl-5-hydroxy-6-methoxy-3-methyl-1,4-benzoquinone [mitochondrion] + H2O [mitochondrion] + NAD [mitochondrion]
   Genes: COQ4 and COQ8 and COQ6 and COQ9 and COQ5 and COQ3 and CAT5

4. hexaprenyldihydroxybenzoate methyltransferase (No1) (r_0532No1)
   2-hexaprenyl-5-hydroxy-6-methoxy-3-methyl-1,4-benzoquinone [mitochondrion] + H+ [mitochondrion] + S-adenosyl-L-methionine [mitochondrion] + 3.9683e-05 prot_C5DEJ6 [cytoplasm] + 3.9683e-05 prot_C5DJE5 [cytoplasm] + 3.9683e-05 prot_C5DK97 [cytoplasm] + 3.9683e-05 prot_C5DKX0 [cytoplasm] + 3.9683e-05 prot_C5DMG4 [cytoplasm] + 3.9683e-05 prot_C5E208 [cytoplasm] + 3.9683e-05 prot_C5E2M5 [cytoplasm] → S-adenosyl-L-homocysteine [mitochondrion] + ubiquinol-6 [mitochondrion]
   Genes: COQ4 and COQ8 and COQ6 and COQ9 and COQ5 and COQ3 and CAT5

5. hydroxybenzoate octaprenyltransferase (No1) (r_0555No1)
   4-hydroxybenzoate [mitochondrion] + hexaprenyl diphosphate [mitochondrion] + 0.036619 prot_C5DC20 [cytoplasm] → 3-hexaprenyl-4-hydroxybenzoic acid [mitochondrion] + diphosphate [mitochondrion]
   Genes: COQ2

6. S-adenosyl-L-methionine:3-hexaprenyl-4,5-dihydroxylate O-methyltransferase (No1) (r_0985No1)
   3-hexaprenyl-4,5-dihydroxybenzoic acid [mitochondrion] + S-adenosyl-L-methionine [mitochondrion] + 3.9683e-05 prot_C5DEJ6 [cytoplasm] + 3.9683e-05 prot_C5DJE5 [cytoplasm] + 3.9683e-05 prot_C5DK97 [cytoplasm] + 3.9683e-05 prot_C5DKX0 [cytoplasm] + 3.9683e-05 prot_C5DMG4 [cytoplasm] + 3.9683e-05 prot_C5E208 [cytoplasm] + 3.9683e-05 prot_C5E2M5 [cytoplasm] → 3-hexaprenyl-4-hydroxy-5-methoxybenzoic acid [mitochondrion] + H+ [mitochondrion] + S-adenosyl-L-homocysteine [mitochondrion]
   Genes: COQ4 and COQ8 and COQ6 and COQ9 and COQ5 and COQ3 and CAT5

7. 2-aminoadipate transaminase (r_0018), EC 2.6.1.39, 2.6.1.57, 2.6.1.7
   2-oxoadipic acid + L-glutamate → 2-oxoglutarate + L-2-aminoadipate  (cytoplasm)
   Genes: YER152C or ARO8 or BNA3

8. phenylalanine transaminase (r_0851), EC 2.6.1.39, 2.6.1.57
   2-oxoglutarate + L-phenylalanine → keto-phenylpyruvate + L-glutamate  (cytoplasm)
   Genes: ARO8

9. phenylalanine transaminase (reversible) (r_0851_REV), EC 2.6.1.39, 2.6.1.57
   keto-phenylpyruvate + L-glutamate → 2-oxoglutarate + L-phenylalanine  (cytoplasm)
   Genes: ARO8

10. tryptophan transaminase (r_1056), EC 2.6.1.39, 2.6.1.57
   2-oxoglutarate + L-tryptophan → indole-3-pyruvate + L-glutamate  (cytoplasm)
   Genes: ARO8

11. tyrosine transaminase (r_1063), EC 2.6.1.39, 2.6.1.57
   3-(4-hydroxyphenyl)pyruvate + L-glutamate → 2-oxoglutarate + L-tyrosine  (cytoplasm)
   Genes: ARO8

12. 2-aminoadipate transaminase (reversible) (r_0018_REV), EC 2.6.1.39, 2.6.1.57, 2.6.1.7
   2-oxoglutarate + L-2-aminoadipate → 2-oxoadipic acid + L-glutamate  (cytoplasm)
   Genes: YER152C or ARO8 or BNA3

13. tyrosine transaminase (reversible) (r_1063_REV), EC 2.6.1.39, 2.6.1.57
   2-oxoglutarate + L-tyrosine → 3-(4-hydroxyphenyl)pyruvate + L-glutamate  (cytoplasm)
   Genes: ARO8